Organism: Saccharothrix variisporea. Proteins placed by automatic annotation (unreviewed entries).

Sub-pathway: sulfite from sulfate
Step 2 of 3: adenylyl-sulfate kinase (EC 2.7.1.25). Genes: cysC (DFJ66_7616, A0A495XK52)
  adenosine 5'-phosphosulfate + ATP = 3'-phosphoadenylyl sulfate + ADP + H(+) [RHEA:24152]

Pathway: hydrogen sulfide biosynthesis (sulfur metabolism) in Saccharothrix variisporea.
